A KEGG organism pathway
Organism: Deinococcus proteolyticus (Prokaryotes > Bacteria > Deinococcota > Deinococcus)
Derived from the reference map by orthology, which does not show that the pathway is active here.

[Reaction sequence 1]
(1) Tetrahydrofolate <=> 5,10-Methylenetetrahydrofolate. 5,10-Methylenetetrahydrofolate + Glycine + H2O <=> Tetrahydrofolate + L-Serine (R00945, EC 2.1.2.1). Catalysed by glycine hydroxymethyltransferase: Deipr_1567.
(2) 5,10-Methylenetetrahydrofolate <=> 5,10-Methenyltetrahydrofolate. 5,10-Methylenetetrahydrofolate + NADP+ <=> 5,10-Methenyltetrahydrofolate + NADPH (R01220, EC 1.5.1.5). Catalysed by methylenetetrahydrofolate dehydrogenase (NADP+) / methenyltetrahydrofolate cyclohydrolase: Deipr_1422, Deipr_0052.
(3) 5,10-Methenyltetrahydrofolate <=> 10-Formyltetrahydrofolate. 5,10-Methenyltetrahydrofolate + H2O <=> 10-Formyltetrahydrofolate + H+ (R01655, EC 3.5.4.9). Catalysed by methylenetetrahydrofolate dehydrogenase (NADP+) / methenyltetrahydrofolate cyclohydrolase: Deipr_1422, Deipr_0052.
(4) 10-Formyltetrahydrofolate <=> Tetrahydrofolate. Tetrahydrofolate + Formate + ATP <=> ADP + Orthophosphate + 10-Formyltetrahydrofolate (R00943, EC 6.3.4.3). Catalysed by formate--tetrahydrofolate ligase: Deipr_2145.

[Further reactions]
* 5-Methyltetrahydrofolate <=> Tetrahydrofolate. 5-Methyltetrahydrofolate + L-Homocysteine <=> Tetrahydrofolate + L-Methionine (R00946, EC 2.1.1.13). Catalysed by 5-methyltetrahydrofolate--homocysteine methyltransferase: Deipr_2277.
* Tetrahydrofolate <=> 5,10-Methylenetetrahydrofolate. [Protein]-S8-aminomethyldihydrolipoyllysine + Tetrahydrofolate <=> Dihydrolipoylprotein + 5,10-Methylenetetrahydrofolate + Ammonia (R04125, EC 2.1.2.10). Catalysed by glycine cleavage system T protein (aminomethyltransferase): Deipr_1956.
* 5,10-Methylenetetrahydrofolate <=> Dihydrofolate. dUMP + 5,10-Methylenetetrahydrofolate <=> Dihydrofolate + dTMP (R02101, EC 2.1.1.45). Catalysed by thymidylate synthase: Deipr_1758.
* Dihydrofolate <=> Tetrahydrofolate. Tetrahydrofolate + NAD+ <=> Dihydrofolate + NADH + H+ (R00936, EC 1.5.1.3). Catalysed by dihydrofolate reductase: Deipr_1760.
* Dihydrofolate <=> Tetrahydrofolate. Tetrahydrofolate + NADP+ <=> Dihydrofolate + NADPH + H+ (R00939, EC 1.5.1.3). Catalysed by dihydrofolate reductase: Deipr_1760.
* 5,10-Methenyltetrahydrofolate => Folinic acid. Folinic acid <=> 5,10-Methenyltetrahydrofolate + H2O (R02300, EC 2.1.2.10). Catalysed by glycine cleavage system T protein (aminomethyltransferase): Deipr_1956.
* Folinic acid => 5,10-Methenyltetrahydrofolate. ATP + Folinic acid + H+ <=> ADP + Orthophosphate + 5,10-Methenyltetrahydrofolate (R02301, EC 6.3.3.2). Catalysed by 5-formyltetrahydrofolate cyclo-ligase: Deipr_0058.
* 5,10-Methenyltetrahydrofolate => Tetrahydrofolate. 5'-Phosphoribosylglycinamide + 5,10-Methenyltetrahydrofolate + H2O <=> 5'-Phosphoribosyl-N-formylglycinamide + Tetrahydrofolate (R04326, EC 2.1.2.2). Catalysed by phosphoribosylglycinamide formyltransferase 1: Deipr_1077.
* 10-Formyltetrahydrofolate => Tetrahydrofolate. 10-Formyltetrahydrofolate + H2O <=> Formate + Tetrahydrofolate (R00944, EC 3.5.1.10). Catalysed by formyltetrahydrofolate deformylase: Deipr_1099.
* 10-Formyltetrahydrofolate => Tetrahydrofolate. L-Methionyl-tRNA + 10-Formyltetrahydrofolate <=> Tetrahydrofolate + N-Formylmethionyl-tRNA (R03940, EC 2.1.2.9). Catalysed by methionyl-tRNA formyltransferase: Deipr_1717.
* 10-Formyltetrahydrofolate <=> Tetrahydrofolate. 10-Formyltetrahydrofolate + 5'-Phosphoribosylglycinamide <=> Tetrahydrofolate + 5'-Phosphoribosyl-N-formylglycinamide (R04325, EC 2.1.2.2). Catalysed by phosphoribosylglycinamide formyltransferase 1: Deipr_1077.
* 10-Formyltetrahydrofolate <=> Tetrahydrofolate. 10-Formyltetrahydrofolate + 1-(5'-Phosphoribosyl)-5-amino-4-imidazolecarboxamide <=> Tetrahydrofolate + 1-(5'-Phosphoribosyl)-5-formamido-4-imidazolecarboxamide (R04560, EC 2.1.2.3). Catalysed by phosphoribosylaminoimidazolecarboxamide formyltransferase / IMP cyclohydrolase: Deipr_0053.
* Folate => Tetrahydrofolate. Tetrahydrofolate + 2 NAD+ <=> Folate + 2 NADH + 2 H+ (R00937, EC 1.5.1.3). Catalysed by dihydrofolate reductase: Deipr_1760.
* Folate => Tetrahydrofolate. Tetrahydrofolate + 2 NADP+ <=> Folate + 2 NADPH + 2 H+ (R00940, EC 1.5.1.3). Catalysed by dihydrofolate reductase: Deipr_1760.
* Folate <=> Dihydrofolate. Dihydrofolate + NAD+ <=> Folate + NADH + H+ (R02235, EC 1.5.1.3). Catalysed by dihydrofolate reductase: Deipr_1760.
* Folate <=> Dihydrofolate. Dihydrofolate + NADP+ <=> Folate + NADPH + H+ (R02236, EC 1.5.1.3). Catalysed by dihydrofolate reductase: Deipr_1760.

The pathway described above: One carbon pool by folate - Deinococcus proteolyticus
KEGG pathway dpt00670
Class: Metabolism > Metabolism of cofactors and vitamins

[Modules complete in this genome]
* Tetrahydrofolate biosynthesis, GTP => THF (M00126)
* C1-unit interconversion, prokaryotes (M00140)
* Glycine cleavage system (M00621)
